Pathway: Starch and sucrose metabolism - Vreelandella sulfidaeris
KEGG pathway hsr00500
Organism: Vreelandella sulfidaeris (Prokaryotes > Bacteria > other Gammaproteobacteria > Vreelandella)
The steps and any description are KEGG's general ones. This genome's genes are matched to them by orthology.
Class: Metabolism > Carbohydrate metabolism

Trehalose biosynthesis, D-glucose-1P => trehalose (module M00565, partly present):
1) D-Glucose 1-phosphate => ADP-glucose. Reaction R00948. No gene is listed for this step.
2) ADP-glucose => Amylose. ADP-glucose + Amylose <=> ADP + Amylose (R02421, EC 2.4.1.21). Catalysed by starch synthase: HSBAA_50610.
3) Amylose <=> Starch (R02110, EC 2.4.1.18). Catalysed by 1,4-alpha-glucan branching enzyme: HSBAA_50860, HSBAA_50870.
4) Starch => Maltodextrin. Starch + n H2O <=> (n+1) Maltodextrin (R11261, EC 3.2.1.68). Catalysed by isoamylase: HSBAA_50750, HSBAA_50760.
5) Maltodextrin <=> 1-alpha-D-[(1->4)-alpha-D-Glucosyl](n-1)-alpha-D-glucopyranoside. Reaction R01824. No gene is listed for this step.
6) 1-alpha-D-[(1->4)-alpha-D-Glucosyl](n-1)-alpha-D-glucopyranoside => alpha,alpha-Trehalose. 1-alpha-D-[(1->4)-alpha-D-Glucosyl](n-1)-alpha-D-glucopyranoside + H2O <=> alpha,alpha-Trehalose + Maltodextrin (R11256, EC 3.2.1.141). Catalysed by maltooligosyltrehalose trehalohydrolase: HSBAA_50640.

Further reactions:
Starch => D-Glucose 1-phosphate. Starch + Orthophosphate <=> Amylose + D-Glucose 1-phosphate (R02111, EC 2.4.1.1). Catalysed by 4-alpha-glucanotransferase: HSBAA_50680.
D-Glucose 1-phosphate <=> D-Glucose 6-phosphate (R08639, EC 5.4.2.2). Catalysed by phosphomannomutase / phosphoglucomutase: HSBAA_06920.
D-Glucose 6-phosphate <=> D-Fructose 6-phosphate (R00771, EC 5.3.1.9). Catalysed by glucose-6-phosphate isomerase: HSBAA_39850, HSBAA_39860, pgi_2 (HSBAA_22970), pgi_1 (HSBAA_20790).
Starch <=> Dextrin + Maltose (R02112, EC 3.2.1.1). Catalysed by maltose alpha-D-glucosyltransferase / alpha-amylase: HSBAA_50840, HSBAA_50850.
Maltose <=> alpha,alpha-Trehalose (R01557, EC 5.4.99.16). Catalysed by maltose alpha-D-glucosyltransferase / alpha-amylase: HSBAA_50840, HSBAA_50850.
Maltose => D-Glucose + Amylose. Amylose + n D-Glucose <=> n Maltose (R05196, EC 2.4.1.25). Catalysed by 4-alpha-glucanotransferase: HSBAA_50680.
Maltodextrin => Maltose. Maltodextrin + H2O <=> Maltose (R11262, EC 3.2.1.1). Catalysed by maltose alpha-D-glucosyltransferase / alpha-amylase: HSBAA_50840, HSBAA_50850.
D-Fructose => D-Fructose 6-phosphate. ATP + D-Fructose <=> ADP + D-Fructose 6-phosphate (R00760, EC 2.7.1.4). Catalysed by fructokinase: HSBAA_39370.
